Organism: Vaccinium macrocarpon
Source: MapMan bin assignment (PLAZA 5.0)

Genes assigned to this bin (1):
- vmacro16148

MapMan bin: Photosynthesis > photophosphorylation > photosystem II > repair and reassembly cycle > assembly factor (HHL1)
Identifier: 1.1.1.4.6
Parent bin: Photosynthesis > photophosphorylation > photosystem II > repair and reassembly cycle
